Protein homeostasis > ubiquitin-proteasome system > ubiquitin-fold protein deconjugation > ubiquitin deconjugation > UBP deubiquitinase activities > deubiquitinase (UBP27)
Allium sativum, MapMan bin assignment (PLAZA 5.0)

Identifier: 19.2.3.1.1.12
Parent bin: Protein homeostasis > ubiquitin-proteasome system > ubiquitin-fold protein deconjugation > ubiquitin deconjugation > UBP deubiquitinase activities

Genes assigned to this bin (3):
- Asa0G05006
- Asa5G03147
- Asa0G05005
